Phosphatidylglycerol biosynthesis in Teladorsagia circumcincta

Class: Phospholipid metabolism. Proteins placed by automatic annotation (unreviewed entries).

Sub-pathway: phosphatidylglycerol from CDP-diacylglycerol
Step 1 of 2: CDP-diacylglycerol--glycerol-3-phosphate 1-phosphatidyltransferase (EC 2.7.8.5). Genes: TELCIR_26143 (A0A2G9T3N5), TELCIR_22616 (A0A2G9TEM2)
  a CDP-1,2-diacyl-sn-glycerol + sn-glycerol 3-phosphate = a 1,2-diacyl-sn-glycero-3-phospho-(1'-sn-glycero-3'-phosphate) + CMP + H(+) [RHEA:12593]
